Pathway: Propanoate metabolism - Desulfovibrio falkowii
KEGG pathway dfk00640
Organism: Desulfovibrio falkowii (Prokaryotes > Bacteria > Thermodesulfobacteriota > Desulfovibrio)
The steps and any description are KEGG's general ones. This genome's genes are matched to them by orthology.
Only part of this genome's gene assignments is listed here.
Class: Metabolism > Carbohydrate metabolism

[Reactions]
Propanoyl-CoA <=> Propionyladenylate. Propionyladenylate + CoA <=> AMP + Propanoyl-CoA (R00926, EC 6.2.1.1). Catalysed by acetyl-CoA synthetase: acs (ACF3NB_01415).
Propionyladenylate <=> Propanoate. ATP + Propanoate <=> Diphosphate + Propionyladenylate (R01354, EC 6.2.1.1). Catalysed by acetyl-CoA synthetase: acs.
Propanoyl phosphate <=> Propanoyl-CoA. Propanoyl-CoA + Orthophosphate <=> Propanoyl phosphate + CoA (R00921, EC 2.3.1.8). Catalysed by phosphate acetyltransferase: pta (ACF3NB_09715).
